# Glycolysis / Gluconeogenesis - Pituophis catenifer annectens (San Diego gophersnake)
KEGG pathway pcae00010
Organism: Pituophis catenifer annectens (San Diego gophersnake) (Eukaryotes > Animals > Reptiles > Squamata)
Derived from the reference map by orthology, which does not show that the pathway is active here.
Class: Metabolism > Carbohydrate metabolism

## Glycolysis (Embden-Meyerhof pathway), glucose => pyruvate (module M00001, complete in this genome)
Step 1: alpha-D-Glucose => alpha-D-Glucose 6-phosphate. ATP + alpha-D-Glucose <=> ADP + alpha-D-Glucose 6-phosphate (R01786, EC 2.7.1.1, 2.7.1.2). Catalysed by hexokinase: HK3 (139309647), HK1 (139318043), 139318044; glucokinase: GCK (139323308). Alternatively: alpha-D-Glucose + ADP <=> alpha-D-Glucose 6-phosphate + AMP (R09085, EC 2.7.1.147). Catalysed by ADP-dependent glucokinase: ADPGK (139323993).
Step 2: alpha-D-Glucose 6-phosphate <=> D-Fructose 6-phosphate (R13199, EC 5.3.1.9). Catalysed by glucose-6-phosphate isomerase: GPI (139323374).
Step 3: D-Fructose 6-phosphate => D-Fructose 1,6-bisphosphate. ATP + D-Fructose 6-phosphate <=> ADP + D-Fructose 1,6-bisphosphate (R00756, EC 2.7.1.11). Catalysed by 6-phosphofructokinase 1: PFKM (139312835), PFKL (139318551).
Step 4: D-Fructose 1,6-bisphosphate <=> Glycerone phosphate + D-Glyceraldehyde 3-phosphate (R01068, EC 4.1.2.13). Catalysed by fructose-bisphosphate aldolase, class I: ALDOB (139313145), ALDOA (139317520).
Step 5: Glycerone phosphate <=> D-Glyceraldehyde 3-phosphate. D-Glyceraldehyde 3-phosphate <=> Glycerone phosphate (R01015, EC 5.3.1.1). Catalysed by triosephosphate isomerase (TIM): TPI1 (139313070).
Step 6: D-Glyceraldehyde 3-phosphate <=> 3-Phospho-D-glyceroyl phosphate. D-Glyceraldehyde 3-phosphate + Orthophosphate + NAD+ <=> 3-Phospho-D-glyceroyl phosphate + NADH + H+ (R01061, EC 1.2.1.12). Catalysed by glyceraldehyde 3-phosphate dehydrogenase (phosphorylating): GAPDH (139313077); glyceraldehyde-3-phosphate dehydrogenase (phosphorylating), spermatogenic: GAPDHS (139321448).
Step 7: 3-Phospho-D-glyceroyl phosphate <=> 3-Phospho-D-glycerate. ATP + 3-Phospho-D-glycerate <=> ADP + 3-Phospho-D-glyceroyl phosphate (R01512, EC 2.7.2.3). Catalysed by phosphoglycerate kinase: PGK1 (139322567).
Step 8: 3-Phospho-D-glycerate <=> 2-Phospho-D-glycerate. 2-Phospho-D-glycerate <=> 3-Phospho-D-glycerate (R01518, EC 5.4.2.11). Catalysed by 2,3-bisphosphoglycerate-dependent phosphoglycerate mutase: PGAM1 (139317783), PGAM2 (139323071); bisphosphoglycerate/phosphoglycerate mutase: BPGM (139319141).
Step 9: 2-Phospho-D-glycerate <=> Phosphoenolpyruvate. 2-Phospho-D-glycerate <=> Phosphoenolpyruvate + H2O (R00658, EC 4.2.1.11). Catalysed by enolase 1/2/3: ENO2 (139311020), ENO3 (139324919), ENO1 (139326123); enolase 4: ENO4 (139318545).
Step 10: Phosphoenolpyruvate => Pyruvate. ATP + Pyruvate <=> ADP + Phosphoenolpyruvate (R00200, EC 2.7.1.40). Catalysed by pyruvate kinase: PKM (139324073); pyruvate kinase isozymes R/L: PKLR (139322461).

## Gluconeogenesis, oxaloacetate => fructose-6P (module M00003, complete in this genome)
Step 1: Oxaloacetate => Phosphoenolpyruvate. GTP + Oxaloacetate <=> GDP + Phosphoenolpyruvate + CO2 (R00431, EC 4.1.1.32). Catalysed by phosphoenolpyruvate carboxykinase (GTP): PCK1 (139314449), PCK2 (139324872). Alternatively: ITP + Oxaloacetate <=> IDP + Phosphoenolpyruvate + CO2 (R00726, EC 4.1.1.32). Catalysed by phosphoenolpyruvate carboxykinase (GTP): PCK1, PCK2.
Step 2: Phosphoenolpyruvate <=> 2-Phospho-D-glycerate. Reaction R00658 (ENO2, ENO3, ENO1, ENO4), as in step 9 of module M00001.
Step 3: 2-Phospho-D-glycerate <=> 3-Phospho-D-glycerate. Reaction R01518 (PGAM1, PGAM2, BPGM), as in step 8 of module M00001.
Step 4: 3-Phospho-D-glycerate <=> 3-Phospho-D-glyceroyl phosphate. Reaction R01512 (PGK1), as in step 7 of module M00001.
Step 5: 3-Phospho-D-glyceroyl phosphate <=> D-Glyceraldehyde 3-phosphate. Reaction R01061 (GAPDH, GAPDHS), as in step 6 of module M00001.
Step 6: D-Glyceraldehyde 3-phosphate <=> Glycerone phosphate. Reaction R01015 (TPI1), as in step 5 of module M00001.
Step 7: Glycerone phosphate + D-Glyceraldehyde 3-phosphate <=> D-Fructose 1,6-bisphosphate. Reaction R01068 (ALDOB, ALDOA), as in step 4 of module M00001.
Step 8: D-Fructose 1,6-bisphosphate => D-Fructose 6-phosphate. D-Fructose 1,6-bisphosphate + H2O <=> D-Fructose 6-phosphate + Orthophosphate (R00762, EC 3.1.3.11). Catalysed by fructose-1,6-bisphosphatase I: 139313214, 139313215.

## Further reactions
- Pyruvate + Thiamin diphosphate => 2-(alpha-Hydroxyethyl)thiamine diphosphate. Pyruvate + Thiamin diphosphate <=> 2-(alpha-Hydroxyethyl)thiamine diphosphate + CO2 (R00014, EC 1.2.4.1). Catalysed by pyruvate dehydrogenase E1 component subunit alpha: PDHA1 (139316987); pyruvate dehydrogenase E1 component subunit beta: PDHB (139312227).
- 2-(alpha-Hydroxyethyl)thiamine diphosphate + Enzyme N6-(lipoyl)lysine <=> [Dihydrolipoyllysine-residue acetyltransferase] S-acetyldihydrolipoyllysine + Thiamin diphosphate (R03270, EC 1.2.4.1). Catalysed by pyruvate dehydrogenase E1 component subunit alpha: PDHA1; pyruvate dehydrogenase E1 component subunit beta: PDHB.
- Enzyme N6-(dihydrolipoyl)lysine <=> Enzyme N6-(lipoyl)lysine. Enzyme N6-(dihydrolipoyl)lysine + NAD+ <=> Enzyme N6-(lipoyl)lysine + NADH + H+ (R07618, EC 1.8.1.4). Catalysed by dihydrolipoyl dehydrogenase: DLD (139319124).
- alpha-D-Glucose <=> beta-D-Glucose (R01602, EC 5.1.3.3). Catalysed by aldose 1-epimerase: GALM (139319856).
- beta-D-Glucose => beta-D-Glucose 6-phosphate. ATP + beta-D-Glucose <=> ADP + beta-D-Glucose 6-phosphate (R01600, EC 2.7.1.1, 2.7.1.2). Catalysed by hexokinase: HK3, HK1, 139318044; glucokinase: GCK.
- beta-D-Glucose <=> beta-D-Glucose 6-phosphate. beta-D-Glucose + ADP <=> beta-D-Glucose 6-phosphate + AMP (R09086, EC 2.7.1.147). Catalysed by ADP-dependent glucokinase: ADPGK.
- alpha-D-Glucose 6-phosphate <=> beta-D-Glucose 6-phosphate (R02739, EC 5.3.1.9). Catalysed by glucose-6-phosphate isomerase: GPI.
- alpha-D-Glucose 6-phosphate <=> beta-D-Fructose 6-phosphate (R02740, EC 5.3.1.9). Catalysed by glucose-6-phosphate isomerase: GPI.
- 3-Phospho-D-glyceroyl phosphate <=> 2,3-Bisphospho-D-glycerate (R01662, EC 5.4.2.4). Catalysed by bisphosphoglycerate/phosphoglycerate mutase: BPGM.
- 2,3-Bisphospho-D-glycerate <=> 3-Phospho-D-glycerate. 2,3-Bisphospho-D-glycerate + Protein histidine <=> 3-Phospho-D-glycerate + Protein N(tau)-phospho-L-histidine (R01516, EC 5.4.2.11). Catalysed by bisphosphoglycerate/phosphoglycerate mutase: BPGM.
- 2,3-Bisphospho-D-glycerate => 2-Phospho-D-glycerate. 2,3-Bisphospho-D-glycerate + H2O <=> 2-Phospho-D-glycerate + Orthophosphate (R09532, EC 3.1.3.80). Catalysed by multiple inositol-polyphosphate phosphatase / 2,3-bisphosphoglycerate 3-phosphatase: MINPP1 (139318016).
- Acetate => Acetyl-CoA. ATP + Acetate + CoA <=> AMP + Diphosphate + Acetyl-CoA (R00235, EC 6.2.1.1). Catalysed by acetyl-CoA synthetase: 139314832, ACSS2 (139315403), ACSS1 (139319776).
- Acetaldehyde <=> Acetate. Acetaldehyde + NAD+ + H2O <=> Acetate + NADH + H+ (R00710, EC 1.2.1.3). Catalysed by aldehyde dehydrogenase (NAD+): 139308456, ALDH2 (139321609); aldehyde dehydrogenase family 9 member A1: 139314897; aldehyde dehydrogenase family 7 member A1: ALDH7A1 (139311289).
- Acetaldehyde <=> Acetate. Acetaldehyde + NADP+ + H2O <=> Acetate + NADPH + H+ (R00711, EC 1.2.1.5). Catalysed by aldehyde dehydrogenase (NAD(P)+): 139327367.
- (S)-Lactate <=> Pyruvate. (S)-Lactate + NAD+ <=> Pyruvate + NADH + H+ (R00703, EC 1.1.1.27). Catalysed by L-lactate dehydrogenase: 139309394, LDHB (139319891).
- Ethanol <=> Acetaldehyde. Ethanol + NADP+ <=> Acetaldehyde + NADPH + H+ (R00746, EC 1.1.1.2). Catalysed by alcohol dehydrogenase (NADP+): AKR1A1 (139314089).
- Ethanol <=> Acetaldehyde. Ethanol + NAD+ <=> Acetaldehyde + NADH + H+ (R00754, EC 1.1.1.1). Catalysed by S-(hydroxymethyl)glutathione dehydrogenase / alcohol dehydrogenase: 139320056; alcohol dehydrogenase 1/7: 139320675, 139320678, 139320776.
- D-Glucose 1-phosphate <=> alpha-D-Glucose 6-phosphate (R00959, EC 5.4.2.2). Catalysed by phosphoglucomutase: PGM1 (139315200); phosphoglucomutase / phosphopentomutase: PGM2 (139320764).

## Modules complete in this genome
- Glycolysis, core module involving three-carbon compounds (M00002)
- Gluconeogenesis, oxaloacetate => fructose-6P (M00003)
- Glycolysis (Embden-Meyerhof pathway), glucose => pyruvate (M00001)
